One subsystem of Gemmobacter-aquarius (paromita98/RECONSTRUCTION-OF-GENOME-SCALE-METABOLIC-MODEL), a genome-scale metabolic model of Paragemmobacter aquarius: 37 reactions and 1 gene.

reaction | equation | compartment | EC | gene rule | PMID
pyruvate:thiamin diphosphate acetaldehydetransferase (decarboxylating) | H+ + Pyruvate + TPP => CO2 + 2-Hydroxyethyl-ThPP | cytosol | 2.2.1.6, 4.1.3.18 | NZ_CP028918_1_1939877_1941601 | -
rxn00544 | TPP + Acetaldehyde <=> 2-Hydroxyethyl-ThPP | cytosol | 4.1.1.1 | - | -
pyruvate carboxy-lyase (acetaldehyde-forming) | H+ + Pyruvate => CO2 + Acetaldehyde | cytosol | 4.1.1.1 | - | -
Butanoate:CoA ligase (AMP-forming) | ATP + CoA + Butyrate => PPi + H+ + AMP + Butyryl-CoA | cytosol | 6.2.1.3 | - | -
Palmitate:CoA ligase (AMP-forming) | ATP + CoA + Palmitate => PPi + H+ + AMP + Palmitoyl-CoA | cytosol | 6.2.1.3 | - | -
FACOAL140(ISO) | ATP + CoA + fa1 => PPi + AMP + fa1coa | cytosol | 6.2.1.3 | - | -
FACOAL150(anteiso) | ATP + CoA + fa4 => PPi + AMP + fa4coa | cytosol | 6.2.1.3 | - | -
FACOAL150(ISO) | ATP + CoA + fa3 => PPi + AMP + fa3coa | cytosol | 6.2.1.3 | - | -
FACOAL160(ISO) | ATP + CoA + fa6 => PPi + AMP + fa6coa | cytosol | 6.2.1.3 | - | -
FACOAL170(anteiso) | ATP + CoA + fa12 => PPi + AMP + fa12coa | cytosol | 6.2.1.3 | - | -
FACOAL170(ISO) | ATP + CoA + fa11 => PPi + AMP + fa11coa | cytosol | 6.2.1.3 | - | -
acyl-coenzyme A ligase | ATP + CoA + Myristic acid => PPi + H+ + AMP + Myristoyl-CoA | cytosol | 6.2.1.3 | - | -
fatty-acid-CoA ligase (decanoate transport via vectoral Co-A coupling) | ATP [cytosol] + CoA [cytosol] + H+ [extracellular space] + Decanoate [extracellular space] => PPi [cytosol] + 2 H+ [cytosol] + AMP [cytosol] + Decanoyl-CoA [cytosol] | several | 6.2.1.3 | - | -
fatty-acid-CoA ligase (dodecanoate transport via vectoral Co-A coupling) | ATP [cytosol] + CoA [cytosol] + H+ [extracellular space] + ddca [extracellular space] => PPi [cytosol] + 2 H+ [cytosol] + AMP [cytosol] + Lauroyl-CoA [cytosol] | several | 6.2.1.3 | - | -
fatty-acid-CoA ligase (tetradecanoate transport via vectoral Co-A coupling) | ATP [cytosol] + CoA [cytosol] + H+ [extracellular space] + Myristic acid [extracellular space] => PPi [cytosol] + 2 H+ [cytosol] + AMP [cytosol] + Myristoyl-CoA [cytosol] | several | 6.2.1.3 | - | -
fatty-acid-CoA ligase (tetradecenoate transport via vectoral Co-A coupling) | ATP [cytosol] + CoA [cytosol] + H+ [extracellular space] + tetradecenoate [extracellular space] => PPi [cytosol] + H+ [cytosol] + AMP [cytosol] + Tetradecenoyl-CoA [cytosol] | several | 6.2.1.3 | - | -
fatty-acid-CoA ligase (hexadecanoate transport via vectoral Co-A coupling) | ATP [cytosol] + CoA [cytosol] + H+ [extracellular space] + Palmitate [extracellular space] => PPi [cytosol] + 2 H+ [cytosol] + AMP [cytosol] + Palmitoyl-CoA [cytosol] | several | 6.2.1.3 | - | -
fatty-acid-CoA ligase (hexadecenoate transport via vectoral Co-A coupling) | ATP [cytosol] + CoA [cytosol] + H+ [extracellular space] + hexadecenoate [extracellular space] => PPi [cytosol] + H+ [cytosol] + AMP [cytosol] + Hexadecenoyl-CoA [cytosol] | several | 6.2.1.3 | - | -
fatty-acid-CoA ligase (octadecanoate transport via vectoral Co-A coupling) | ATP [cytosol] + CoA [cytosol] + H+ [extracellular space] + ocdca [extracellular space] => PPi [cytosol] + 2 H+ [cytosol] + AMP [cytosol] + strcoa [cytosol] | several | 6.2.1.3 | - | -
fatty-acid-CoA ligase (octadecenoate transport via vectoral Co-A coupling) | ATP [cytosol] + CoA [cytosol] + H+ [extracellular space] + octadecenoate [extracellular space] => PPi [cytosol] + H+ [cytosol] + AMP [cytosol] + Octadecenoyl-CoA [cytosol] | several | 6.2.1.3 | - | -
fatty-acid-CoA ligase (hexanoate transport via vectoral Co-A coupling) | ATP [cytosol] + CoA [cytosol] + H+ [extracellular space] + Hexanoate [extracellular space] => PPi [cytosol] + 2 H+ [cytosol] + AMP [cytosol] + Hexanoyl-CoA [cytosol] | several | 6.2.1.3 | - | -
fatty-acid-CoA ligase (octanoate transport via vectoral Co-A coupling) | ATP [cytosol] + CoA [cytosol] + H+ [extracellular space] + octanoate [extracellular space] => PPi [cytosol] + 2 H+ [cytosol] + AMP [cytosol] + Octanoyl-CoA [cytosol] | several | 6.2.1.3 | - | -
octanoyl-CoA ligase | ATP + CoA + octanoate => PPi + H+ + AMP + Octanoyl-CoA | cytosol | 6.2.1.3 | - | -
fatty-acid--CoA ligase (octadecynoate) | ATP + CoA + octadecynoate => PPi + AMP + Octadecynoyl-CoA | cytosol | 6.2.1.3 | - | -
acyl-coenzyme A ligase | ATP + CoA + ocdca => PPi + H+ + AMP + strcoa | cytosol | 6.2.1.3 | - | -
acyl-coenzyme A ligase | ATP + CoA + ddca => PPi + H+ + AMP + Lauroyl-CoA | cytosol | 6.2.1.3 | - | -
fatty-acid--CoA ligase (decanoate), peroxisomal | ATP + CoA + Decanoate => PPi + H+ + AMP + Decanoyl-CoA | cytosol | 6.2.1.3 | - | -
fatty-acid--CoA ligase (Iso-C16:1) | ATP + CoA + Fatty acid (Iso-C16:1) <=> PPi + H+ + AMP + Iso-C16:1 CoA | cytosol | 6.2.1.3 | - | -
fatty-acid--CoA ligase (anteiso-C17:1) | ATP + CoA + Fatty acid (Anteiso-C17:1) <=> PPi + H+ + AMP + Anteiso-C17:1 CoA | cytosol | 6.2.1.3 | - | -
fatty-acid--CoA ligase (Iso-C17:1) | ATP + CoA + Fatty acid (Iso-C17:1) <=> PPi + H+ + AMP + Iso-C17:1 CoA | cytosol | 6.2.1.3 | - | -
fatty-acid--CoA ligase (Iso-C14:0) | ATP + CoA + fa1 => PPi + AMP + Iso-C14:0 CoA | cytosol | 6.2.1.3 | - | -
fatty-acid--CoA ligase (anteiso-C15:0) | ATP + CoA + fa4 => PPi + AMP + Anteiso-C15:0 CoA | cytosol | 6.2.1.3 | - | -
fatty-acid--CoA ligase (Iso-C15:0) | ATP + CoA + fa3 => PPi + AMP + Iso-C15:0 CoA | cytosol | 6.2.1.3 | - | -
fatty-acid--CoA ligase (Iso-C16:0) | ATP + CoA + fa6 => PPi + AMP + Iso-C16:0 CoA | cytosol | 6.2.1.3 | - | -
fatty-acid--CoA ligase (Iso-C17:0) | ATP + CoA + fa11 => PPi + AMP + Iso-C17:0 CoA | cytosol | 6.2.1.3 | - | -
acyl coa transferase (c18:1(c9)) | ATP + CoA + Oleate => PPi + H+ + AMP + cis-octadec-9-enoyl-coa | cytosol | 6.2.1.3 | - | -
4-Methyl-2-oxopentanoate decarboxylase | H+ + 4MOP => CO2 + 3-Methylbutanal | cytosol | 4.1.1.1 | - | -

Subsystem: long chain fatty acid ester synthesis (engineered)